Vesicle trafficking > post-Golgi trafficking > target membrane fusion > regulation > regulatory ATPase (NSF/SEC18)
Carpinus fangiana, MapMan bin assignment (PLAZA 5.0)

Identifier: 22.3.5.2.4
Parent bin: Vesicle trafficking > post-Golgi trafficking > target membrane fusion > regulation

Genes assigned to this bin (2):
- Cfa024976
- Cfa000464
